Glycine, serine, alanine, and threonine metabolism in Streptococcus parasanguinis ERR2221175
Subsystem of AGORA2 Streptococcus parasanguinis ERR2221175, a genome-scale metabolic model of Streptococcus parasanguinis ERR2221175, version 2.01. It holds 9 reactions and 8 genes.

- L-aspartate + ATP -> 4-Phospho-L-aspartate + ADP in the cytosol. aspartate kinase, irreversible, encoded by ERR2221175.contigs.RAST.CDS.565.
- L-Aspartate 4-semialdehyde + NADP+ + phosphate <-> 4-Phospho-L-aspartate + H+ + NADPH in the cytosol. aspartate-semialdehyde dehydrogenase (EC 1.2.1.11), encoded by ERR2221175.contigs.RAST.CDS.1201. MetaNetX MNXR832.
- L-homoserine + NAD+ <-> L-Aspartate 4-semialdehyde + H+ + NADH in the cytosol. homoserine dehydrogenase (NADH) (EC 1.1.1.3), encoded by ERR2221175.contigs.RAST.CDS.1568. MetaNetX MNXR3044.
- L-homoserine + NADP+ <-> L-Aspartate 4-semialdehyde + H+ + NADPH in the cytosol. homoserine dehydrogenase (NADPH) (EC 1.1.1.3), encoded by ERR2221175.contigs.RAST.CDS.1568. MetaNetX MNXR3045.
- ATP + L-homoserine -> ADP + H+ + O-phosphonato-L-homoserine(2-) in the cytosol. homoserine kinase (EC 2.7.1.39), encoded by ERR2221175.contigs.RAST.CDS.1567. Rhea 13988; KEGG R01771; MetaNetX MNXR100737.
- H2O + O-phosphonato-L-homoserine(2-) -> phosphate + L-threonine in the cytosol. Threonine Synthase (EC 4.2.3.1), encoded by ERR2221175.contigs.RAST.CDS.648. KEGG R01466; MetaNetX MNXR104846.
- L-threonine -> 2-Oxobutanoate + Ammonium in the cytosol. L-Threonine Deaminase (EC 4.3.1.19), encoded by ERR2221175.contigs.RAST.CDS.631. KEGG R00996; MetaNetX MNXR104714.
- H2O + O-Phospho-L-serine -> phosphate + L-serine in the cytosol. Phosphoserine Phosphatase (L-Serine) (EC 3.1.3.3), encoded by ERR2221175.contigs.RAST.CDS.981. Rhea 21211; KEGG R00582; MetaNetX MNXR103260.
- L-serine + 5,6,7,8-Tetrahydrofolate <-> Glycine + H2O + 5,10-Methylenetetrahydrofolate in the cytosol. Glycine Hydroxymethyltransferase, Reversible (EC 2.1.2.1), encoded by ERR2221175.contigs.RAST.CDS.936. Rhea 15484; KEGG R00945; MetaNetX MNXR100142.